Organism: Nocardia panacis. Proteins placed by automatic annotation (unreviewed entries).

Sub-pathway: L-serine from 3-phospho-D-glycerate
Step 1 of 3: phosphoglycerate dehydrogenase (EC 1.1.1.95); 2-oxoglutarate reductase (EC 1.1.1.399). Genes: D5S18_16365 (A0A3A4KKT7)
  (2R)-3-phosphoglycerate + NAD(+) = 3-phosphooxypyruvate + NADH + H(+) [RHEA:12641]
  (R)-2-hydroxyglutarate + NAD(+) = 2-oxoglutarate + NADH + H(+) [RHEA:49612]
Step 2 of 3: phosphoserine transaminase (EC 2.6.1.52). Genes: serC (D5S18_04580, A0A3A4KS52)
  O-phospho-L-serine + 2-oxoglutarate = 3-phosphooxypyruvate + L-glutamate [RHEA:14329]
  4-(phosphooxy)-L-threonine + 2-oxoglutarate = (R)-3-hydroxy-2-oxo-4-phosphooxybutanoate + L-glutamate [RHEA:16573]
Step 3 of 3: phosphoserine phosphatase (EC 3.1.3.3). Genes: serB (D5S18_16800, A0A3A4KMT0)
  O-phospho-L-serine + H2O = L-serine + phosphate [RHEA:21208]
  O-phospho-D-serine + H2O = D-serine + phosphate [RHEA:24873]

Pathway: L-serine biosynthesis (amino-acid biosynthesis) in Nocardia panacis.
